Organism: Vagococcus penaei CD276T, genome GCF_001998885.1 (Bacilli); 4 of 7 orthologous groups of one pathway present.

- PncA, Ureidoacrylate amidohydrolase (COG1335; EC 3.5.1.110): BW732_RS09445 (WP_077276522.1, 181 aa)
- RidA, Enamine deaminase RidA (COG0251; EC 3.5.99.10): BW732_RS01575 (WP_077275142.1, 132 aa)
- NfnB, Malonic semialdehyde reductase (COG0778; EC 1.1.1.298): BW732_RS05295 (WP_077276868.1, 211 aa), BW732_RS11245 (WP_077276821.1, 248 aa)
- UraA, Xanthine/uracil permease (COG2233): BW732_RS00425 (WP_077274939.1, 431 aa), BW732_RS02435 (WP_077275301.1, 441 aa), BW732_RS08880 (WP_077276414.1, 433 aa)
Not found in this genome: SsuD (COG2141), YdfG (COG4221), RutF (COG1853)

Pathway or system: Pyrimidine degradation.
